Organism: Phyllobacterium pellucidum. Proteins placed by automatic annotation (unreviewed entries).

Member: acyl phosphate:glycerol-3-phosphate acyltransferase (EC 2.3.1.275). Genes: plsY (HQ945_01005, A0A849VNX8)
  an acyl phosphate + sn-glycerol 3-phosphate = a 1-acyl-sn-glycero-3-phosphate + phosphate [RHEA:34075]
Member: phosphate acyltransferase (EC 2.3.1.274). Genes: plsX (HQ945_01575, A0A849VJI2)
  a fatty acyl-[ACP] + phosphate = an acyl phosphate + holo-[ACP] [RHEA:42292]

Pathway: phospholipid metabolism (lipid metabolism) in Phyllobacterium pellucidum.
